One subsystem of EMBL GEMs Amycolatopsis marina CGMCC 4 3568, a genome-scale metabolic model of Amycolatopsis marina CGMCC 4 3568: 5 reactions and 2 genes.
The model file names no subsystems; reactions are grouped by the subsystem or pathway that their identifiers have in BiGG, VMH, KEGG or MetaCyc, so a group may be only a fragment of its pathway.

- 3 H2O + Beta-1,3/1,4-glucan (Barley, n=4, Glc beta1->3,4 Glc) => 4 D-Glucose in the cytosol. Glucan hydrolysis by beta-1,4- and beta-1,3 glucosidase, encoded by WP_091679261.1.
- 5 H2O + Beta-1,3/1,4-glucan (Barley, n=6, Glc beta1->3,4 Glc) => 6 D-Glucose in the cytosol. Glucan hydrolysis by beta-1,4- and beta-1,3 glucosidase, encoded by WP_091679261.1.
- 249 H2O + Beta-1,3/1,4-glucan (Barley, n=1500, Glc beta1->3,4 Glc) => 250 Beta-1,3/1,4-glucan (Barley, n=6, Glc beta1->3,4 Glc) in the extracellular space. Glucan hydrolysis by beta-1,4- and beta-1,3 glucosidase, encoded by WP_091679480.1.
- 309 H2O + Beta-1,3/1,4-glucan (Barley, n=1500, Glc beta1->3,4 Glc) => 180 Beta-1,3/1,4-glucan (Barley, n=4, Glc beta1->3,4 Glc) + 130 Beta-1,3/1,4-glucan (Barley, n=6, Glc beta1->3,4 Glc) in the extracellular space. Glucan hydrolysis by beta-1,4- and beta-1,3 glucosidase, encoded by WP_091679480.1.
- 374 H2O + Beta-1,3/1,4-glucan (Barley, n=1500, Glc beta1->3,4 Glc) => 375 Beta-1,3/1,4-glucan (Barley, n=4, Glc beta1->3,4 Glc) in the extracellular space. Glucan hydrolysis by beta-1,4- and beta-1,3 glucosidase, encoded by WP_091679480.1.

Genes: WP_091679261.1, WP_091679480.1

Subsystem: Glucan Metabolism